FMN biosynthesis in Micromonospora orduensis

Class: Cofactor biosynthesis. Proteins placed by automatic annotation (unreviewed entries).

Sub-pathway: FMN from riboflavin (ATP route)
Step 1 of 1: riboflavin kinase (EC 2.7.1.26); FAD synthase (EC 2.7.7.2). Genes: FHG89_25245 (A0A5C4QGS3)
  riboflavin + ATP = FMN + ADP + H(+) [RHEA:14357]
  FMN + ATP + H(+) = FAD + diphosphate [RHEA:17237]
